Organism: Carpinus fangiana
Source: MapMan bin assignment (PLAZA 5.0)

Genes assigned to this bin (1):
- Cfa002146

MapMan bin: Cell wall organisation > cellulose > cellulose synthase complex (CSC) > CSC trafficking > regulatory protein (SHOU4)
Identifier: 21.1.1.3.1
Parent bin: Cell wall organisation > cellulose > cellulose synthase complex (CSC) > CSC trafficking
